MapMan bin: Protein homeostasis > autophagy > initiation complex
Species: Chenopodium quinoa
Database: MapMan bin assignment (MapMan store resource 546)
Identifier: 19.3.1
Parent bin: Protein homeostasis > autophagy
Child terms with annotated genes: Protein homeostasis > autophagy > initiation complex > kinase component ATG1 (6); Protein homeostasis > autophagy > initiation complex > accessory component ATG13 (4); Protein homeostasis > autophagy > initiation complex > multifunctional scaffold component ATG11 (2); Protein homeostasis > autophagy > initiation complex > accessory component ATG101 (3)

Protein homeostasis > autophagy > initiation complex > kinase component ATG1 (6):
aur62003615-ra aur62004571-ra aur62017926-ra aur62022684-ra aur62025776-ra aur62043662-ra

Protein homeostasis > autophagy > initiation complex > accessory component ATG13 (4):
- aur62003616-ra
- aur62005944-ra
- aur62017927-ra
- aur62028120-ra

Protein homeostasis > autophagy > initiation complex > multifunctional scaffold component ATG11 (2):
- aur62028380-ra
- aur62025371-ra

Protein homeostasis > autophagy > initiation complex > accessory component ATG101 (3):
- aur62003832-ra
- aur62001971-ra
- aur62028910-ra
